L-methionine biosynthesis via de novo pathway in Mycobacteroides chelonae

Class: Amino-acid biosynthesis. Proteins placed by automatic annotation (unreviewed entries).

Sub-pathway: L-homocysteine from O-succinyl-L-homoserine
Step 1 of 1. Genes: metZ (BKG84_14740, A0A1S1M9E1)
  O-succinyl-L-homoserine + hydrogen sulfide = L-homocysteine + succinate [RHEA:27826]

Sub-pathway: L-homoserine from L-aspartate
Step 1 of 3: aspartate kinase (EC 2.7.2.4). Genes: BKG84_10090 (A0A0E3XKT4)
  L-aspartate + ATP = 4-phospho-L-aspartate + ADP [RHEA:23776]
Step 2 of 3: aspartate-semialdehyde dehydrogenase (EC 1.2.1.11). Genes: asd (BKG84_10085, A0A1S1M235)
  L-aspartate 4-semialdehyde + phosphate + NADP(+) = 4-phospho-L-aspartate + NADPH + H(+) [RHEA:24284]
Step 3 of 3: homoserine dehydrogenase (EC 1.1.1.3). Genes: BKG84_04615 (A0A1S1M2F3)
  L-homoserine + NAD(+) = L-aspartate 4-semialdehyde + NADH + H(+) [RHEA:15757]
  L-homoserine + NADP(+) = L-aspartate 4-semialdehyde + NADPH + H(+) [RHEA:15761]

Sub-pathway: L-methionine from L-homocysteine (MetE route)
Step 1 of 1: 5-methyltetrahydropteroyltriglutamate--homocysteine S-methyltransferase (EC 2.1.1.14). Genes: metE (BKG84_13030, A0A1S1M702)
  5-methyltetrahydropteroyltri-L-glutamate + L-homocysteine = tetrahydropteroyltri-L-glutamate + L-methionine [RHEA:21196]

Sub-pathway: L-methionine from L-homocysteine (MetH route)
Step 1 of 1: methionine synthase (EC 2.1.1.13). Genes: BKG84_01290 (A0A1S1M1P0)
  (6S)-5-methyl-5,6,7,8-tetrahydrofolate + L-homocysteine = (6S)-5,6,7,8-tetrahydrofolate + L-methionine [RHEA:11172]

Sub-pathway: O-acetyl-L-homoserine from L-homoserine
Step 1 of 1: homoserine O-acetyltransferase (EC 2.3.1.31). Genes: metXA (BKG84_17590, A0A1S1MC30)
  L-homoserine + acetyl-CoA = O-acetyl-L-homoserine + CoA [RHEA:13701]
